Nucleotide excision repair - Acetobacter pomorum
KEGG pathway apom03420
Organism: Acetobacter pomorum (Prokaryotes > Bacteria > Alphaproteobacteria > Acetobacter)
Genes are placed on KEGG's reference pathway by orthology. The organism may not use every step.
Only part of this genome's gene assignments is listed here.
Class: Genetic Information Processing > Replication and repair

Nucleotide excision repair (NER) is a mechanism to recognize and repair bulky DNA damage caused by compounds, environmental carcinogens, and exposure to UV-light. In humans hereditary defects in the NER pathway are linked to at least three diseases: xeroderma pigmentosum (XP), Cockayne syndrome (CS), and trichothiodystrophy (TTD). The repair of damaged DNA involves at least 30 polypeptides within two different sub-pathways of NER known as transcription-coupled repair (TCR-NER) and global genome repair (GGR-NER). TCR refers to the expedited repair of lesions located in the actively transcribed strand of genes by RNA polymerase II (RNAP II). In GGR-NER the first step of damage recognition involves XPC-hHR23B complex together with XPE complex (in prokaryotes, uvrAB complex). The following steps of GGR-NER and TCR-NER are similar.

Genes:
  CPF11_10675: NAD-dependent DNA ligase LigA [K01972; EC 6.5.1.2]
  CPF11_09875: DNA polymerase I [K02335; EC 2.7.7.7]
  CPF11_02200: DNA helicase II [K03657; EC 5.6.2.4]
  mfd (CPF11_01900): transcription-repair coupling factor [K03723; EC 5.6.2.4]
